EMBL GEMs Halobacillus kuroshimensis DSM 18393: Murein Biosynthesis
Organism: Halobacillus kuroshimensis DSM 18393
11 reactions and 5 genes.
The model file names no subsystems; reactions are grouped by the subsystem or pathway that their identifiers have in BiGG, VMH, KEGG or MetaCyc, so a group may be only a fragment of its pathway.

1. Murein D,D-carboxypeptidase (murein5p3p) (periplasm), EC 3.4.16.4
   H2O + Two linked disacharide pentapeptide and tripeptide murein units (uncrosslinked, middle of chain) → D-Alanine + Two linked disacharide tetrapeptide and tripeptide murein units (uncrosslinked, middle of chain)  (periplasm)
   Genes: WP_027953686.1

2. Murein polymerizing transglycosylase
   2 Undecaprenyl-diphospho-N-acetylmuramoyl-(N-acetylglucosamine)-L-ala-D-glu-meso-2,6-diaminopimeloyl-D-ala-D-ala [cytosol] → 2 H+ [cytosol] + 2 Undecaprenyl diphosphate [cytosol] + Two linked disacharide pentapeptide murein units (uncrosslinked, middle of chain) [periplasm]
   Genes: WP_027954109.1 or WP_027954688.1

3. Murein crosslinking transpeptidase 1A:(A2pm->D-ala) (periplasm)
   Two linked disacharide pentapeptide murein units (uncrosslinked, middle of chain) → D-Alanine + Two disacharide linked murein units, pentapeptide crosslinked tetrapeptide (A2pm->D-ala) (middle of chain)  (periplasm)
   Genes: WP_027955692.1 or WP_035532036.1

4. Murein D,D-carboxypeptidase (murein5px4p) (periplasm), EC 3.4.16.4
   H2O + Two disacharide linked murein units, pentapeptide crosslinked tetrapeptide (A2pm->D-ala) (middle of chain) → D-Alanine + Two disacharide linked murein units, tetrapeptide corsslinked tetrapeptide (A2pm->D-ala) (middle of chain)  (periplasm)
   Genes: WP_027953686.1

5. Murein crosslinking transpeptidase 1B:(A2pm->A2pm) (periplasm)
   Two linked disacharide pentapeptide murein units (uncrosslinked, middle of chain) → D-Alanyl-D-alanine + Two disacharide linked murein units, pentapeptide corsslinked tripeptide (A2pm->A2pm) (middle of chain)  (periplasm)
   Genes: WP_027955692.1

6. Murein L,D-carboxypeptidase (murein5px3p) (periplasm), EC 3.4.17.13
   H2O + Two disacharide linked murein units, pentapeptide corsslinked tripeptide (A2pm->A2pm) (middle of chain) → D-Alanyl-D-alanine + Two disacharide linked murein units, tripeptide crosslinked tripeptide (A2pm->A2pm) (middle of chain)  (periplasm)

7. Murein D,D-carboxypeptidase (murein5p5p) (periplasm), EC 3.4.16.4
   H2O + Two linked disacharide pentapeptide murein units (uncrosslinked, middle of chain) → D-Alanine + Two linked disacharide pentapeptide and tetrapeptide murein units (uncrosslinked, middle of chain)  (periplasm)
   Genes: WP_027953686.1

8. Murein D,D-carboxypeptidase (murein5p4p) (periplasm), EC 3.4.16.4
   H2O + Two linked disacharide pentapeptide and tetrapeptide murein units (uncrosslinked, middle of chain) → D-Alanine + Two linked disacharide tetrapeptide murein units (uncrosslinked, middle of chain)  (periplasm)
   Genes: WP_027953686.1

9. Murein polymerizing transglycosylase 2 (three linked units)
   Undecaprenyl-diphospho-N-acetylmuramoyl-(N-acetylglucosamine)-L-ala-D-glu-meso-2,6-diaminopimeloyl-D-ala-D-ala [cytosol] + Two linked disacharide pentapeptide murein units (uncrosslinked, middle of chain) [periplasm] → H+ [cytosol] + Undecaprenyl diphosphate [cytosol] + Three linked disacharide pentapeptide murein units (uncrosslinked, middle of chain) [periplasm]

10. Murein crosslinking transpeptidase 1A:(A2pm->D-ala) (periplasm)
   Three linked disacharide pentapeptide murein units (uncrosslinked, middle of chain) → 2 D-Alanine + Three disacharide linked murein units (pentapeptide crosslinked tetrapeptide (A2pm->D-ala) tetrapeptide corsslinked tetrapeptide (A2pm->D-ala)) (middle of chain)  (periplasm)
   Genes: WP_027955692.1 or WP_035532036.1

11. Murein D,D-carboxypeptidase (murein5px4px4p) (periplasm), EC 3.4.16.4
   H2O + Three disacharide linked murein units (pentapeptide crosslinked tetrapeptide (A2pm->D-ala) tetrapeptide corsslinked tetrapeptide (A2pm->D-ala)) (middle of chain) → D-Alanine + Three disacharide linked murein units (tetrapeptide crosslinked tetrapeptide (A2pm->D-ala) & tetrapeptide corsslinked tetrapeptide (A2pm->D-ala)) (middle of chain)  (periplasm)
   Genes: WP_027953686.1